Organism: Zostera marina
Source: MapMan bin assignment (PLAZA 5.0)

Genes assigned to this bin (1):
- Zosma05g01640

MapMan bin: Nucleotide metabolism > purines > catabolism > NSH1-NSH2 nucleoside hydrolase heterodimer > component NSH2
Identifier: 6.1.5.3.2
Parent bin: Nucleotide metabolism > purines > catabolism > NSH1-NSH2 nucleoside hydrolase heterodimer
